Organism: Amborella trichopoda
Source: MapMan bin assignment (PLAZA 5.0)

Genes assigned to this bin (2):
- ATR0051G034
- ATR0772G105

MapMan bin: RNA processing > pre-mRNA splicing > spliceosome-associated non-snRNP MOS4-associated complex (MAC) > associated components > component ISY1/MAC8
Identifier: 16.2.5.2.4
Parent bin: RNA processing > pre-mRNA splicing > spliceosome-associated non-snRNP MOS4-associated complex (MAC) > associated components
